Coenzyme metabolism > iron-sulfur cluster assembly machinery > mitochondrial ISC system
Chenopodium quinoa, MapMan bin assignment (PLAZA 5.0)

Identifier: 7.11.2
Parent bin: Coenzyme metabolism > iron-sulfur cluster assembly machinery
Child terms with annotated genes: Coenzyme metabolism > iron-sulfur cluster assembly machinery > mitochondrial ISC system > assembly phase (15); Coenzyme metabolism > iron-sulfur cluster assembly machinery > mitochondrial ISC system > transfer phase (8); Coenzyme metabolism > iron-sulfur cluster assembly machinery > mitochondrial ISC system > export machinery (3)

Coenzyme metabolism > iron-sulfur cluster assembly machinery > mitochondrial ISC system > assembly phase (15):
- AUR62007156
- AUR62005278
- LOC110721098 (frataxin, mitochondrial-like)
- AUR62021458
- AUR62018162
- AUR62030955
- LOC110730309 (2Fe-2S ferredoxin-like)
- AUR62000675
- LOC110726378 (protein bcn92-like)
- AUR62008495
- LOC110700385 (iron-sulfur cluster assembly protein 1-like)
- LOC110732718 (frataxin, mitochondrial-like)
- AUR62042435
- AUR62010945
- LOC110686161 (cysteine desulfurase, mitochondrial-like)

Coenzyme metabolism > iron-sulfur cluster assembly machinery > mitochondrial ISC system > transfer phase (8):
- AUR62030695
- AUR62017391
- LOC110700050 (nifU-like protein 4, mitochondrial)
- AUR62010510
- AUR62038365
- LOC110721550 (iron-sulfur assembly protein IscA-like 1, mitochondrial)
- LOC110720490 (iron-sulfur assembly protein IscA-like 1, mitochondrial)
- AUR62036336

Coenzyme metabolism > iron-sulfur cluster assembly machinery > mitochondrial ISC system > export machinery (3):
AUR62022505, LOC110716773, LOC110717047
